Nucleotide Salvage Pathway in Sneathiella glossodoripedis JCM 23214
Subsystem of EMBL GEMs Sneathiella glossodoripedis JCM 23214, a genome-scale metabolic model of Sneathiella glossodoripedis JCM 23214. It holds 86 reactions and 53 genes.
The model file names no subsystems; reactions are grouped by the subsystem or pathway that their identifiers have in BiGG, VMH, KEGG or MetaCyc, so a group may be only a fragment of its pathway.

- AMP + ATP <-> 2 ADP in the cytosol. Adenylate kinase (EC 2.7.4.3), encoded by WP_025899894.1.
- AMP + GTP <-> ADP + GDP in the cytosol. Adentylate kinase (GTP) (EC 2.7.4.4), encoded by WP_025899894.1.
- ATP -> CAMP + Diphosphate in the cytosol. Adenylate cyclase (EC 4.6.1.1), encoded by WP_025897188.1 or WP_025897191.1 or WP_051548145.1 or WP_084264533.1 or WP_084264807.1 or (WP_025897724.1 and WP_084264807.1).
- CAMP + H2O -> AMP + H+ in the cytosol. 3',5'-cyclic-nucleotide phosphodiesterase (EC 3.1.4.53), encoded by WP_025897469.1 or WP_025899610.1 or WP_051548245.1.
- ATP + H+ + H2O -> ITP + Ammonium in the cytosol. ATP amine hydrolysis (spontaneous) (EC 3.5.4.18), spontaneous (no gene).
- AMP + ITP <-> ADP + IDP in the cytosol. Adentylate kinase (ITP), encoded by WP_025899894.1.
- H2O + ITP -> H+ + IMP + Diphosphate in the cytosol. Nucleoside triphosphate pyrophosphorylase (itp) (EC 3.6.1.8), encoded by WP_025897598.1.
- H2O + IMP -> Inosine + Phosphate in the cytosol. 5'-nucleotidase (IMP) (EC 3.1.3.5), encoded by WP_025898676.1.
- H2O + Inosine -> Hypoxanthine + D-Ribose in the cytosol. Inosine hydrolase (EC 3.2.2.8), encoded by WP_025899192.1.
- H2O + Hypoxanthine + Nicotinamide adenine dinucleotide -> H+ + Nicotinamide adenine dinucleotide - reduced + Xanthine in the cytosol. Hypoxanthine dehydrogenase (EC 1.17.1.4), encoded by WP_025899148.1 or WP_037493619.1.
- Phosphate + Xanthosine <-> Alpha-D-Ribose 1-phosphate + Xanthine in the cytosol. Purine-nucleoside phosphorylase (Xanthosine) (EC 2.4.2.1), encoded by WP_025899698.1.
- Adenosine + Phosphate <-> Adenine + Alpha-D-Ribose 1-phosphate in the cytosol. Purine-nucleoside phosphorylase (Adenosine) (EC 2.4.2.1), encoded by WP_025899698.1.
- Adenine + 5-Phospho-alpha-D-ribose 1-diphosphate -> AMP + Diphosphate in the cytosol. Adenine phosphoribosyltransferase (EC 2.4.2.8), encoded by WP_025897662.1 or WP_025899708.1.
- Deoxyadenosine + Phosphate <-> 2-Deoxy-D-ribose 1-phosphate + Adenine in the cytosol. Purine-nucleoside phosphorylase (Deoxyadenosine) (EC 2.4.2.1), encoded by WP_025899698.1.
- Deoxyuridine + Phosphate <-> 2-Deoxy-D-ribose 1-phosphate + Uracil in the cytosol. Deoxyuridine phosphorylase (EC 2.4.2.4), encoded by WP_025899696.1 or WP_025899698.1.
- Deoxyguanosine + Phosphate <-> 2-Deoxy-D-ribose 1-phosphate + Guanine in the cytosol. Purine-nucleoside phosphorylase (Deoxyguanosine) (EC 2.4.2.4), encoded by WP_025899698.1.
- Deoxyinosine + Phosphate <-> 2-Deoxy-D-ribose 1-phosphate + Hypoxanthine in the cytosol. Purine-nucleoside phosphorylase (Deoxyinosine) (EC 2.4.2.4), encoded by WP_025899698.1.
- Phosphate + Thymidine <-> 2-Deoxy-D-ribose 1-phosphate + Thymine in the cytosol. Thymidine phosphorylase (EC 2.4.2.4), encoded by WP_025899696.1.
- Hypoxanthine + 5-Phospho-alpha-D-ribose 1-diphosphate -> IMP + Diphosphate in the cytosol. Hypoxanthine phosphoribosyltransferase (Hypoxanthine) (EC 2.4.2.8), encoded by WP_025897662.1 or WP_025898460.1.
- Inosine + Phosphate <-> Hypoxanthine + Alpha-D-Ribose 1-phosphate in the cytosol. Purine-nucleoside phosphorylase (Inosine) (EC 2.4.2.15), encoded by WP_025899698.1.
- Guanosine + Phosphate <-> Guanine + Alpha-D-Ribose 1-phosphate in the cytosol. Purine-nucleoside phosphorylase (Guanosine) (EC 2.4.2.15), encoded by WP_025899698.1.
- Guanine + 5-Phospho-alpha-D-ribose 1-diphosphate -> GMP + Diphosphate in the cytosol. Guanine phosphoribosyltransferase (EC 2.4.2.8), encoded by WP_025897662.1 or WP_025898460.1 or WP_025899708.1.
- ATP + GMP <-> ADP + GDP in the cytosol. Guanylate kinase (GMP:ATP) (EC 2.7.4.8), encoded by WP_084264774.1.
- GMP + H2O -> Guanosine + Phosphate in the cytosol. 5'-nucleotidase (GMP) (EC 3.1.3.5), encoded by WP_025898676.1.
- 5-Phospho-alpha-D-ribose 1-diphosphate + Uracil -> Diphosphate + UMP in the cytosol. Uracil phosphoribosyltransferase (EC 2.4.2.9), encoded by WP_025899705.1.
- H2O + UMP -> Phosphate + Uridine in the cytosol. 5'-nucleotidase (UMP) (EC 3.1.3.5), encoded by WP_025897822.1 or WP_025898676.1 or WP_037492629.1.
- ATP + UMP <-> ADP + UDP in the cytosol. UMP kinase (EC 2.7.4.4), encoded by WP_025897319.1 or WP_037493487.1.
- H2O + Nicotinamide adenine dinucleotide + Xanthine -> H+ + Nicotinamide adenine dinucleotide - reduced + Urate in the cytosol. Xanthine dehydrogenase (EC 1.17.1.4), encoded by WP_025899148.1 or WP_037493619.1.
- 5-Phospho-alpha-D-ribose 1-diphosphate + Xanthine -> Diphosphate + Xanthosine 5'-phosphate in the cytosol. Xanthine phosphoribosyltransferase (EC 2.4.2.8), encoded by WP_025897662.1 or WP_025898460.1.
- H2O + Xanthosine 5'-phosphate -> Phosphate + Xanthosine in the cytosol. 5'-nucleotidase (XMP) (EC 3.1.3.5), encoded by WP_025898676.1.
- H2O + Xanthosine -> D-Ribose + Xanthine in the cytosol. Xanthosine hydrolase (EC 3.2.2.1), encoded by WP_025899192.1.
- Cytosine + H+ + H2O -> Ammonium + Uracil in the cytosol. Cytosine deaminase (EC 3.5.4.1), encoded by WP_084264662.1.
- ATP + CMP <-> ADP + CDP in the cytosol. Cytidylate kinase (CMP) (EC 2.7.4.25), encoded by WP_025897319.1 or WP_037493487.1.
- ATP + CDP <-> ADP + CTP in the cytosol. Nucleoside-diphosphate kinase (ATP:CDP) (EC 2.7.4.6), encoded by WP_025898563.1.
- CTP + H2O -> CMP + H+ + Diphosphate in the cytosol. Nucleoside triphosphate pyrophosphorylase (ctp) (EC 3.6.1.8), encoded by WP_025898965.1.
- CDP + Reduced thioredoxin -> DCDP + H2O + Oxidized thioredoxin in the cytosol. Ribonucleoside-diphosphate reductase (CDP) (EC 1.17.4.1), encoded by WP_025897443.1 or WP_025897650.1.
- ATP + DCMP <-> ADP + DCDP in the cytosol. Cytidylate kinase (dCMP) (EC 2.7.4.25), encoded by WP_025897319.1 or WP_037493487.1.
- ATP + DCDP <-> ADP + DCTP in the cytosol. Nucleoside-diphosphate kinase (ATP:dCDP) (EC 2.7.4.6), encoded by WP_025898563.1.
- DCTP + H+ + H2O -> DUTP + Ammonium in the cytosol. DCTP deaminase (EC 3.5.4.13), encoded by WP_025898012.1.
- DUTP + H2O -> DUMP + H+ + Diphosphate in the cytosol. DUTP diphosphatase (EC 3.6.1.23), encoded by WP_025897424.1.
- DUMP + H2O -> Deoxyuridine + Phosphate in the cytosol. 5'-nucleotidase (dUMP) (EC 3.1.3.89), encoded by WP_025898676.1 or WP_037492629.1.
- ATP + Deoxyuridine -> ADP + DUMP + H+ in the cytosol. Deoxyuridine kinase (ATP:Deoxyuridine) (EC 2.7.1.21), encoded by WP_025897912.1.
- DUMP + 5,10-Methylenetetrahydrofolate -> 7,8-Dihydrofolate + DTMP in the cytosol. Thymidylate synthase (EC 2.1.1.45), encoded by WP_025898280.1 or WP_025899334.1.
- ATP + DTMP <-> ADP + DTDP in the cytosol. DTMP kinase (EC 2.7.4.9), encoded by WP_025898954.1.
- ATP + DTDP <-> ADP + DTTP in the cytosol. Nucleoside-diphosphate kinase (ATP:dTDP) (EC 2.7.4.6), encoded by WP_025898563.1.
- DTTP + H2O -> DTMP + H+ + Diphosphate in the cytosol. Nucleoside triphosphate pyrophosphorylase (dttp) (EC 3.6.1.19), encoded by WP_025898965.1.
- DTMP + H2O -> Phosphate + Thymidine in the cytosol. 5'-nucleotidase (dTMP) (EC 3.1.3.89), encoded by WP_025898676.1 or WP_037492629.1.
- ATP + Thymidine -> ADP + DTMP + H+ in the cytosol. Thymidine kinase (ATP:thymidine) (EC 2.7.1.21), encoded by WP_025897912.1.
- ATP + DUMP <-> ADP + DUDP in the cytosol. Uridylate kinase (dUMP) (EC 2.7.4.9), encoded by WP_025898954.1 or WP_037493487.1.
- ATP + DUDP <-> ADP + DUTP in the cytosol. Nucleoside-diphosphate kinase (ATP:dUDP) (EC 2.7.4.6), encoded by WP_025898563.1.
- DCTP + H2O -> DCMP + H+ + Diphosphate in the cytosol. Nucleoside triphosphate pyrophosphorylase (dctp) (EC 3.6.1.65), encoded by WP_025898965.1.
- DCMP + H2O -> Deoxycytidine + Phosphate in the cytosol. 5'-nucleotidase (dCMP) (EC 3.1.3.89), encoded by WP_025898676.1.
- Deoxycytidine + H+ + H2O -> Deoxyuridine + Ammonium in the cytosol. Deoxycytidine deaminase (EC 3.5.4.5), encoded by WP_025898082.1.
- 2 GTP -> 2 Diphosphate + Cyclic diguanosine monophosphate in the cytosol. Diguanylate cyclase, encoded by WP_025898447.1 or WP_025898658.1 or WP_025899113.1 or WP_025899382.1 or WP_025899397.1 or WP_025899812.1 or WP_051548173.1 or WP_051548220.1 or WP_084264864.1.
- GTP + H+ + H2O -> Ammonium + XTP in the cytosol. GTP amine hydrolysis (spontaneous), spontaneous (no gene).
- H2O + XTP -> H+ + Diphosphate + Xanthosine 5'-phosphate in the cytosol. Nucleoside triphosphate pyrophosphorylase (xtp) (EC 3.6.1.66), encoded by WP_025897598.1.
- GTP -> 3',5'-Cyclic GMP + Diphosphate in the cytosol. Guanylate cyclase (EC 4.6.1.2), encoded by WP_051548145.1 or WP_084264807.1.
- 3',5'-Cyclic GMP + H2O -> GMP + H+ in the cytosol. 3',5'-cyclic-nucleotide phosphodiesterase (EC 3.1.4.35), encoded by WP_025897469.1 or WP_025899610.1.
- H2O + 5-Phosphoguanylyl(3->5)guanosine -> 2 GMP + H+ in the cytosol. Linear diguanylate phosphodiesterase, no gene assigned.
- ATP + GDP <-> ADP + GTP in the cytosol. Nucleoside-diphosphate kinase (ATP:GDP) (EC 2.7.4.6), encoded by WP_025898563.1.
- ATP + UDP <-> ADP + UTP in the cytosol. Nucleoside-diphosphate kinase (ATP:UDP) (EC 2.7.4.6), encoded by WP_025898563.1.
- H2O + UTP -> H+ + Diphosphate + UMP in the cytosol. Nucleoside triphosphate pyrophosphorylase (utp) (EC 3.6.1.8), encoded by WP_025898965.1.
- ATP + H+ + Nicotinate D-ribonucleotide <-> Deamino-NAD+ + Diphosphate in the cytosol. Nicotinate-nucleotide adenylyltransferase (EC 2.7.7.18), encoded by WP_084264471.1.
- CMP + H2O -> Cytidine + Phosphate in the cytosol. 5'-nucleotidase (CMP) (EC 3.1.3.91), encoded by WP_025897822.1 or WP_025898676.1.
- Cytidine + H+ + H2O -> Ammonium + Uridine in the cytosol. Cytidine deaminase (EC 3.5.4.5), encoded by WP_025898082.1.
- AMP + H2O -> Adenosine + Phosphate in the cytosol. 5'-nucleotidase (AMP) (EC 3.1.3.5), encoded by WP_025898676.1.
- Adenosine + H+ + H2O -> Inosine + Ammonium in the cytosol. Adenosine deaminase (EC 3.5.4.4), encoded by WP_025899647.1.
- Adenosine + ATP -> ADP + AMP + H+ in the cytosol. Adenosine kinase (EC 2.7.1.74), encoded by WP_025897581.1 or WP_025899894.1.
- GTP + H2O -> GMP + H+ + Diphosphate in the cytosol. Nucleoside triphosphate pyrophosphorylase (gtp) (EC 3.6.1.8), encoded by WP_025898965.1 or WP_051548235.1.
- ATP + H2O -> AMP + H+ + Diphosphate in the cytosol. Nucleoside triphosphate pyrophosphorylase (atp) (EC 3.6.1.8), encoded by WP_025898965.1.
- ADP + Reduced thioredoxin -> DADP + H2O + Oxidized thioredoxin in the cytosol. Ribonucleoside-diphosphate reductase (ADP) (EC 1.17.4.1), encoded by WP_025897443.1 or WP_025897650.1.
- ATP + DAMP <-> ADP + DADP in the cytosol. Deoxyadenylate kinase (EC 2.7.4.3), encoded by WP_025899894.1 or WP_084264601.1.
- ATP + DADP <-> ADP + DATP in the cytosol. Nucleoside-diphosphate kinase (ATP:dADP) (EC 2.7.4.6), encoded by WP_025898563.1.
- DATP + H+ + H2O -> DITP + Ammonium in the cytosol. DATP amine hydrolysis (spontaneous), spontaneous (no gene).
- DITP + H2O -> DIMP + H+ + Diphosphate in the cytosol. Nucleoside triphosphate pyrophosphorylase (ditp) (EC 3.6.1.66), encoded by WP_025897598.1.
- DIMP + H2O -> Deoxyinosine + Phosphate in the cytosol. 5'-nucleotidase (dIMP), encoded by WP_025898676.1.
- DATP + H2O -> DAMP + H+ + Diphosphate in the cytosol. Nucleoside triphosphate pyrophosphorylase (datp) (EC 3.6.1.19), encoded by WP_025898965.1.
- DAMP + H2O -> Deoxyadenosine + Phosphate in the cytosol. 5'-nucleotidase (dAMP) (EC 3.1.3.89), encoded by WP_025898676.1.
- Deoxyadenosine + H+ + H2O -> Deoxyinosine + Ammonium in the cytosol. Deoxyadenosine deaminase (EC 3.5.4.4), encoded by WP_025899647.1.
- GDP + Reduced thioredoxin -> DGDP + H2O + Oxidized thioredoxin in the cytosol. Ribonucleoside-diphosphate reductase (GDP) (EC 1.17.4.1), encoded by WP_025897443.1 or WP_025897650.1.
- ATP + DGMP <-> ADP + DGDP in the cytosol. Deoxyguanylate kinase (dGMP:ATP) (EC 2.7.4.8), encoded by WP_084264774.1.
- ATP + DGDP <-> ADP + DGTP in the cytosol. Nucleoside-diphosphate kinase (ATP:dGDP) (EC 2.7.4.6), encoded by WP_025898563.1.
- DGTP + H2O -> DGMP + H+ + Diphosphate in the cytosol. Nucleoside triphosphate pyrophosphorylase (dgtp) (EC 3.6.1.19), encoded by WP_025898965.1 or WP_051548235.1.
- DGMP + H2O -> Deoxyguanosine + Phosphate in the cytosol. 5'-nucleotidase (dGMP) (EC 3.1.3.89), encoded by WP_025898676.1.
- DGTP + H2O -> Deoxyguanosine + Inorganic triphosphate in the cytosol. Nucleoside triphosphate tripolyhydrolase (EC 3.1.5.1), encoded by WP_051548232.1.
- Reduced thioredoxin + UDP -> DUDP + H2O + Oxidized thioredoxin in the cytosol. Ribonucleoside-diphosphate reductase (UDP) (EC 1.17.4.1), encoded by WP_025897443.1 or WP_025897650.1.